Organism: Aquibacillus halophilus. Proteins placed by automatic annotation (unreviewed entries).

Sub-pathway: L-glutamate 5-semialdehyde from L-glutamate
Step 1 of 2: glutamate 5-kinase (EC 2.7.2.11). Genes: proB (GH741_07680, A0A6A8DMT4)
  L-glutamate + ATP = L-glutamyl 5-phosphate + ADP [RHEA:14877]
Step 2 of 2: glutamate-5-semialdehyde dehydrogenase (EC 1.2.1.41). Genes: proA (GH741_07675, A0A6A8DFK6)
  L-glutamate 5-semialdehyde + phosphate + NADP(+) = L-glutamyl 5-phosphate + NADPH + H(+) [RHEA:19541]

Sub-pathway: L-glutamate 5-semialdehyde from L-ornithine
Step 1 of 1: ornithine aminotransferase (EC 2.6.1.13). Genes: rocD (GH741_16230, A0A6A8DK91)
  a 2-oxocarboxylate + L-ornithine = L-glutamate 5-semialdehyde + an L-alpha-amino acid [RHEA:13877]

Sub-pathway: L-proline from L-glutamate 5-semialdehyde
Step 1 of 1: pyrroline-5-carboxylate reductase (EC 1.5.1.2). Genes: proC (GH741_13740, A0A6A8DDF1), proC (GH741_17425, A0A6A8DN27)
  L-proline + NAD(+) = (S)-1-pyrroline-5-carboxylate + NADH + 2 H(+) [RHEA:14105]
  L-proline + NADP(+) = (S)-1-pyrroline-5-carboxylate + NADPH + 2 H(+) [RHEA:14109]

Pathway: L-proline biosynthesis (amino-acid biosynthesis) in Aquibacillus halophilus.
